glysoja_036539 targets
Glycine soja, PlantRegMap

Method: promoter motif matches that lie in conserved elements or pass the FunTFBS conservation filter

Targets with a functional binding site (FunTFBS) (43):
glysoja_031619, glysoja_047503, glysoja_010597, glysoja_003210, glysoja_043171, glysoja_027214, glysoja_000249, glysoja_046425, glysoja_025645, glysoja_009724, glysoja_048226, glysoja_037811, glysoja_018317, glysoja_000438, glysoja_045324, glysoja_024653, glysoja_037611, glysoja_010721, glysoja_014108, glysoja_033781, glysoja_015630, glysoja_010006, glysoja_036933, glysoja_022712, glysoja_033919,
glysoja_000806, glysoja_020960, glysoja_003690, glysoja_032266, glysoja_000430, glysoja_010510, glysoja_014099, glysoja_001749, glysoja_030110, glysoja_042123, glysoja_020504, glysoja_033621, glysoja_040287, glysoja_021249, glysoja_024899, glysoja_029060, glysoja_006136, glysoja_015245

Targets with a motif in a conserved element (102):
glysoja_000325, glysoja_000933, glysoja_001258, glysoja_002017, glysoja_002119, glysoja_002646, glysoja_002940, glysoja_003014, glysoja_003160, glysoja_003485, glysoja_003744, glysoja_003896, glysoja_004138, glysoja_005036, glysoja_005596, glysoja_005889, glysoja_006345, glysoja_007624, glysoja_007625, glysoja_007974, glysoja_009125, glysoja_009417, glysoja_010076, glysoja_010910, glysoja_011190,
glysoja_012338, glysoja_012784, glysoja_012785, glysoja_014047, glysoja_014101, glysoja_015109, glysoja_015142, glysoja_016106, glysoja_016354, glysoja_016391, glysoja_016876, glysoja_017062, glysoja_017485, glysoja_018605, glysoja_019616, glysoja_020330, glysoja_020611, glysoja_020620, glysoja_020874, glysoja_021105, glysoja_021789, glysoja_021945, glysoja_022290, glysoja_022922, glysoja_023946,
glysoja_024630, glysoja_024992, glysoja_025281, glysoja_026436, glysoja_026822, glysoja_026945, glysoja_027044, glysoja_027278, glysoja_028627, glysoja_029056, glysoja_030815, glysoja_030861, glysoja_031001, glysoja_032309, glysoja_032744, glysoja_033536, glysoja_034437, glysoja_034486, glysoja_035160, glysoja_035690, glysoja_036007, glysoja_036372, glysoja_036408, glysoja_036695, glysoja_037374,
glysoja_037747, glysoja_038425, glysoja_038435, glysoja_038820, glysoja_038842, glysoja_040142, glysoja_040304, glysoja_040799, glysoja_040805, glysoja_041245, glysoja_041624, glysoja_041919, glysoja_041940, glysoja_042183, glysoja_042307, glysoja_042798, glysoja_043591, glysoja_044211, glysoja_045536, glysoja_045601, glysoja_046741, glysoja_047984, glysoja_048028, glysoja_048625, glysoja_049562,
glysoja_049650, glysoja_050174
